Mdfi
Organism: Rattus norvegicus (translated from human by orthology)
Identifier: A6JIH8

Regulation collected from pathway and interaction resources:
- Fastk acts on Mdfi [HPRD, PhosphoPoint, SPIKE; PMID 16189514, 16713569]
- Signalling regulators without a cited paper, each activates Mdfi: A0A0G2KAB1, A0A8I6A2T9, A6K295, Akt1, Aurkb, Cdk5, Cdk7, Cdk9, Cdkl5, Clk2, D4A5V8, Dyrk1b, Fgfr4, Fyn, Map3k7, Mapk3, Mapkapk5, Matk, Prkaca, Prkg1, Prp4k, Ptk2, Srpk1, Srpk2, Stk24, Tnni3k [Wang]; A0A8I5ZXN2, Stk4 [PhosphoNetworks, Wang]
- Signalling regulators without a cited paper, each acts on Mdfi: Cdk18 [PhosphoPoint]
- Binding partners, no direction known: 2010315B03Rikl [HPRD, HuRI, IntAct, SPIKE; PMID 16189514, 21516116, 25416956, 27107012, 32296183, 16713569]; A0A0G2JVK3 [HuRI, IntAct; PMID 24722188, 25416956, 27107012, 31515488, 32296183]; A0A0G2K7X6 [HPRD, SPIKE; PMID 16189514, 16713569]; A0A0G2KA71 [HPRD, HuRI, IntAct, SPIKE; PMID 16189514, 25416956, 16713569]; A0A0G2KAB7 [HuRI, IntAct; PMID 25416956, 32296183]; A0A0U1RRY9 [HuRI, IntAct; PMID 25416956, 32296183]; A0A8I5ZQE3 [HuRI, IntAct; PMID 25416956, 32296183]; A0A8I5ZQQ0 [HPRD, HuRI, IntAct, SPIKE; PMID 16189514, 19060904, 32296183, 16713569]; A0A8I5ZRM8 [HuRI, IntAct; PMID 25416956, 32296183]; A0A8I6A879 [HINT, HuRI, IntAct; PMID 26871637, 32296183]; A0A8I6A8H7 [HuRI, IntAct; PMID 25416956, 32296183]; A0A8I6AB68 [HPRD, InnateDB, SPIKE; PMID 16189514, 16713569]; A0A8I6AH24 [HuRI, IntAct; PMID 25416956, 32296183]; A0A8I6AIK6 [HuRI, IntAct; PMID 25416956, 32296183]; A0A8I6G1X8 [HPRD, IntAct, SPIKE; PMID 16189514, 19060904, 16713569]; A0A8I6GLQ3 [HINT, IntAct; PMID 25910212, 27107012]; A6HC52 [HPRD, InnateDB, SPIKE; PMID 16189514, 16713569]; A6HID9 [HPRD, HuRI, IntAct, SPIKE; PMID 16189514, 19060904, 32296183, 16713569]; A6HL66 [HPRD, HuRI, IntAct, SPIKE; PMID 16189514, 19060904, 16713569]; A6HN92 [HuRI, IntAct; PMID 21516116, 25416956, 32296183]; A6HPD4 [HPRD, HuRI, IntAct, SPIKE; PMID 16189514, 25416956, 32296183, 16713569]; A6HUY7 [HPRD, SPIKE; PMID 16713569]; A6I2Y1 [HuRI, IntAct; PMID 25416956, 29892012, 32296183]; A6I6F2 [HuRI, IntAct; PMID 25416956, 30886144, 32296183]; A6I9P2 [HPRD, HuRI, IntAct, SPIKE; PMID 16189514, 32296183, 17145710]; A6IGH2 [HPRD, IntAct, SPIKE; PMID 16189514, 19060904, 16713569]; A6IS23 [HuRI, IntAct; PMID 21516116, 25416956, 32296183]; A6IYS0 [HPRD, HuRI, IntAct; PMID 16189514, 19447967, 25416956, 32296183]; A6JD10 [HPRD, SPIKE; PMID 16189514, 16713569]; A6JHA8 [HuRI, IntAct; PMID 21516116, 25416956, 32296183]
- Binding partners, no direction known: A6JPB0 [HuRI, IntAct; PMID 25416956, 32296183]; A6JT87 [HPRD, InnateDB, SPIKE; PMID 16189514, 16713569]; A6JU13 [HuRI, IntAct; PMID 25416956, 32296183]; A6JUT7 [HPRD, SPIKE; PMID 16189514, 16713569]; A6K0P9 [HPRD, HuRI, IntAct, SPIKE; PMID 16189514, 21653829, 30886144, 32296183, 16713569]; A6K0T7 [HuRI, IntAct; PMID 25416956, 27107012, 32296183]; A6K9W6 [HPRD, InnateDB, SPIKE; PMID 16189514, 16713569]; A6KA19 [HuRI, IntAct; PMID 19060904, 32296183]; A6KP84 [HPRD, SPIKE; PMID 16189514, 17145710]; A6KR24 [HPRD, SPIKE; PMID 16189514, 16713569]; Aanat [HINT, InnateDB, IntAct; PMID 25910212, 25416956]; Aasdhppt [HPRD, SPIKE; PMID 16189514, 16713569]; Adamtsl3 [HuRI, IntAct; PMID 25416956, 32296183]; Akap17a [HPRD, SPIKE; PMID 16189514, 16713569, 17145710]; Ap5z1 [HPRD, SPIKE; PMID 16189514]; Aqp1 [HPRD, HuRI, IntAct, SPIKE; PMID 16189514, 19060904, 19447967, 32296183, 16713569]; Aqp5 [HPRD, IntAct, SPIKE; PMID 16189514, 19060904, 16713569]; Atg12 [HPRD, SPIKE; PMID 16189514, 16713569]; Atn1 [HPRD, SPIKE; PMID 16713569]; Atosb [HuRI, IntAct; PMID 29892012, 32296183]; Baalc [HPRD, SPIKE; PMID 16189514, 16713569]; Bbs2 [HuRI, InnateDB, IntAct; PMID 25416956, 32296183]; Bex1 [HuRI, IntAct; PMID 25416956, 32296183]; Bex2 [HuRI, IntAct; PMID 25416956, 32296183]; C16h8orf48 [HPRD, HuRI, IntAct, SPIKE; PMID 16189514, 19060904, 32296183, 17145710]; C1h10orf62 [HPRD, IntAct; PMID 16189514, 19060904, 19447967, 25416956]; C7h8orf33 [HuRI, IntAct; PMID 19060904, 32296183]; Cbfa2t2 [HPRD, IntAct, SPIKE; PMID 16189514, 19060904, 21516116, 16713569]; Ccdc116 [HPRD, HuRI, IntAct, SPIKE; PMID 16189514, 25416956, 32296183, 17145710]; Ccdc185 [HPRD, HuRI, IntAct, SPIKE; PMID 16189514, 32296183]
- Binding partners, no direction known: Cdca7l [HuRI, IntAct; PMID 25416956, 32296183]; Chrng [HINT, HuRI, IntAct; PMID 25910212, 32296183]; Cnnm3 [HPRD, HuRI, IntAct, SPIKE; PMID 16189514, 19060904, 32296183, 16713569]; Crx [HPRD, SPIKE; PMID 16189514, 16713569]; Cry1 [HPRD, SPIKE; PMID 16189514, 16713569]; Dcaf8 [HPRD, IntAct, SPIKE; PMID 16189514, 19060904, 25416956, 16713569]; Dhrs1 [HPRD, HuRI, IntAct, SPIKE; PMID 16189514, 32296183, 16713569]; Dkk1 [HPRD, IntAct, SPIKE; PMID 16189514, 19060904, 31515488, 16713569]; Dmrt3 [HuRI, IntAct; PMID 25416956, 32296183]; Dnpep [HPRD, SPIKE; PMID 16189514, 16713569]; Dock2 [HuRI, IntAct; PMID 25416956, 32296183]; Dusp6 [HPRD, SPIKE; PMID 16189514, 16713569]; Ewsr1 [HPRD, SPIKE; PMID 16189514, 16713569]; F7EQP4 [HPRD, SPIKE; PMID 16189514, 16713569]; F7EW79 [HPRD, HuRI, IntAct, SPIKE; PMID 16189514, 25416956, 32296183, 16713569]; Fam161a [HuRI, IntAct; PMID 25416956, 32296183]; Fbxw5 [HPRD, SPIKE; PMID 16189514, 16713569]; Fzd9 [HPRD, SPIKE; PMID 16189514, 16713569]; Gata1 [HINT, IntAct; PMID 25910212, 27107012]; Gnai2 [HPRD, InnateDB, IntAct, SPIKE; PMID 16189514, 25416956, 16713569]; Gprin2 [HPRD, SPIKE; PMID 16189514, 16713569]; Htr1b [HINT, IntAct; PMID 25910212, 24722188, 25416956]; Ilf3 [HPRD, SPIKE; PMID 16189514, 16713569]; Ints11 [HPRD, SPIKE; PMID 16189514, 16713569]; Iqub [HPRD, HuRI, InnateDB, SPIKE; PMID 16189514]; LOC102555217 [HPRD, HuRI, IntAct, SPIKE; PMID 16189514, 21516116, 25416956, 27107012, 32296183, 16713569]; LOC108348302 [HuRI, IntAct, SPIKE; PMID 25416956, 32296183, 16189514]; LOC134485747 [HuRI, IntAct; PMID 25416956, 32296183]; Lce3d [HuRI, IntAct; PMID 25416956, 32296183]; Lce3fl1 [HuRI, IntAct; PMID 25416956, 32296183]
- Binding partners, no direction known: Lmo3 [HPRD, SPIKE; PMID 16189514, 16713569]; Lrch4 [HPRD, IntAct, SPIKE; PMID 16189514, 19060904, 16713569]; Lrrn4 [HPRD, SPIKE; PMID 16189514, 16713569]; Maged1 [HuRI, IntAct; PMID 25416956, 32296183]; Mapkbp1 [HuRI, IntAct; PMID 25416956, 32296183]; Mcm5 [HPRD, SPIKE; PMID 16189514, 16713569]; Mdfi [HPRD, IntAct; PMID 16189514, 25416956, 27107012]; Mettl17 [HINT, HPRD, HuRI, IntAct, SPIKE; PMID 26871637, 16189514, 29892012, 32296183, 17145710]; Mfsd3 [HPRD, SPIKE; PMID 16189514, 17145710]; Nr1h2 [HPRD, HuRI, IntAct, SPIKE; PMID 16189514, 19060904, 16713569]; Nr1h3 [HINT, HuRI; PMID 25910212]; Ntaq1 [HPRD, SPIKE; PMID 16189514, 17145710]; Nufip2 [HINT, HuRI, IntAct; PMID 33961781, 32296183]; Odaph [HuRI, IntAct; PMID 25416956, 32296183]; Otx1 [HPRD, HuRI, IntAct, SPIKE; PMID 16189514, 19447967, 27107012, 30886144, 32296183, 16713569]; Pidd1 [HPRD, IntAct, SPIKE; PMID 16189514, 19060904, 16713569]; Pih1d2 [HuRI, IntAct; PMID 25416956, 32296183]; Rex1bd [HPRD, HuRI, IntAct, SPIKE; PMID 16189514, 19060904, 32296183]; Rfx2 [HPRD, SPIKE; PMID 16189514, 16713569]; Sfi1 [HPRD, SPIKE; PMID 16189514, 16713569]; Slc25a10 [HINT, IntAct; PMID 26871637, 19060904, 19447967, 21516116, 25416956]; Slc35a2 [HPRD, SPIKE; PMID 16189514, 16713569]; Slc35d4 [HPRD, SPIKE; PMID 16189514, 17145710]; Spg7 [HPRD, HuRI, IntAct, SPIKE; PMID 16189514, 25416956, 32296183, 16713569]; Spmap2 [HPRD, IntAct, SPIKE; PMID 16189514, 19060904, 16713569]; Thap7 [HPRD, SPIKE; PMID 16189514, 16713569]; Tinagl1 [HPRD, SPIKE; PMID 16189514, 17145710]; Tnp2 [HuRI, IntAct; PMID 31515488, 32296183]; Traf3ip2 [HPRD, SPIKE; PMID 16189514, 16713569]; Trpv6 [HPRD, SPIKE, TRIP; PMID 16189514, 16713569]
- Binding partners, no direction known: Vhl [HINT, IntAct; PMID 25910212, 25416956, 31515488]; Vps72 [HPRD, IntAct, SPIKE; PMID 16189514, 25416956, 16713569]; Zbtb24 [HPRD, HuRI, IntAct, SPIKE; PMID 16189514, 19060904, 25416956, 32296183, 16713569]; Zfp119bl [HPRD, HuRI, IntAct, SPIKE; PMID 16189514, 21516116, 25416956, 27107012, 32296183, 16713569]; Zfp13 [HPRD, SPIKE; PMID 16189514, 16713569]; Zfp426 [HPRD, SPIKE; PMID 16189514, 16713569]; Zfp646 [HPRD, IntAct, SPIKE; PMID 16189514, 19060904, 16713569]; Zfp696 [HINT, HuRI, IntAct; PMID 33961781, 32296183]; Zfp707 [HPRD, HuRI, IntAct, SPIKE; PMID 16189514, 19447967, 32296183, 17145710]; Zfp764l1 [HPRD, HuRI, IntAct, SPIKE; PMID 16189514, 32296183, 17145710]; Zfp867 [HuRI, IntAct; PMID 19060904, 32296183]